Fructose and mannose metabolism in Erysipelothrix rhusiopathiae ATCC 19414
Subsystem of AGORA2 Erysipelothrix rhusiopathiae ATCC 19414, a genome-scale metabolic model of Erysipelothrix rhusiopathiae ATCC 19414, version 2.01. It holds 5 reactions and 3 genes.

1. D-Fructose 1-Phosphate D-Glyceraldehyde-3-Phosphate-Lyase (FBA2), EC 4.1.2.13
   D-Fructose 1-phosphate <-> Dihydroxyacetone phosphate + D-Glyceraldehyde  (cytosol)
   Genes: HMPREF0357_RS03725

2. Hexokinase (D-Mannose:ATP) (HEX4), EC 2.7.1.1, 2.7.1.7
   ATP + D-Mannose -> ADP + H+ + D-Mannose 6-phosphate  (cytosol)

3. Mannose-6-Phosphate Isomerase (MAN6PI), EC 5.3.1.8
   D-Mannose 6-phosphate <-> D-Fructose 6-phosphate  (cytosol)
   Genes: HMPREF0357_RS07580

4. Phosphomannomutase (PMANM), EC 5.4.2.8
   D-Mannose 1-phosphate <-> D-Mannose 6-phosphate  (cytosol)
   Genes: HMPREF0357_RS03985

5. Hexokinase (D-Fructose:ATP) (HEX7), EC 2.7.1.1, 2.7.1.4
   ATP + D-Fructose -> ADP + D-Fructose 6-phosphate + H+  (cytosol)